1,6-anhydro-N-acetylmuramate degradation in Jhaorihella thermophila

Class: Amino-sugar metabolism. Proteins placed by automatic annotation (unreviewed entries).

Member: anhydro-N-acetylmuramic acid kinase (EC 2.7.1.170). Genes: anmK (SAMN05421751_108152, A0A1H5WNP5)
  1,6-anhydro-N-acetyl-beta-muramate + ATP + H2O = N-acetyl-D-muramate 6-phosphate + ADP + H(+) [RHEA:24952]
